Organism: Pseudoblastomonas halimionae. Proteins placed by automatic annotation (unreviewed entries).

Member: thymidylate synthase (EC 2.1.1.45). Genes: thyA (GRI68_04205, A0A6I4U364)
  dUMP + (6R)-5,10-methylene-5,6,7,8-tetrahydrofolate = 7,8-dihydrofolate + dTMP [RHEA:12104]

Pathway: dTTP biosynthesis (pyrimidine metabolism) in Pseudoblastomonas halimionae.
